# Butyricicoccus porcorum 531D

Carbohydrate-active enzymes of this genome, by CAZy family (locus or protein name [GenBank protein]).
Taxonomy ID: 1945634
Lineage: cellular organisms; Bacteria; Bacillati; Bacillota; Clostridia; Eubacteriales; Butyricicoccaceae; Butyricicoccus
Glycoside Hydrolases (GH) in 20 proteins; GlycosylTransferases (GT) in 33 proteins; Carbohydrate Esterases (CE) in 4 proteins; Carbohydrate-Binding Modules (CBM) in 6 proteins

GH2 (4): ACLM7Z_00880 [XXL55569.1]; ACLM7Z_09685 (UidA) [XXL54439.1]; ACLM7Z_09690 [XXL54440.1]; ACLM7Z_12630 [XXL54982.1]
GH3 (2): ACLM7Z_09780 [XXL54458.1]; ACLM7Z_04815 [XXL56282.1]
GH13 (1): ACLM7Z_12940 [XXL55042.1]
GH23 (2): ACLM7Z_14850 [XXL55393.1]; ACLM7Z_06305 [XXL56563.1]
GH25 (1): ACLM7Z_00120 [XXL55431.1]
GH32 (1): ACLM7Z_04535 [XXL56230.1]
GH73 (1): ACLM7Z_11575 [XXL54793.1]
GH77 (2): ACLM7Z_05950 (MalQ) [XXL56497.1]; ACLM7Z_11870 (MalQ) [XXL54850.1]
GH190 (1): ACLM7Z_04335 [XXL56190.1]
GHnc (1): ACLM7Z_11790 [XXL54835.1]
GT2 (14): ACLM7Z_05355 [XXL56384.1]; ACLM7Z_11840 (fragment) [XXL54845.1]; ACLM7Z_11835 (fragment) [XXL54844.1]; ACLM7Z_12720 [XXL55000.1]; ACLM7Z_11805 [XXL54838.1]; ACLM7Z_03615 [XXL56063.1]; ACLM7Z_12695 [XXL54995.1]; ACLM7Z_00655 [XXL55529.1]; ACLM7Z_11810 [XXL54839.1]; ACLM7Z_01325 [XXL55654.1]; ACLM7Z_11815 (fragment) [XXL54840.1]; ACLM7Z_11850 [XXL54847.1]; ACLM7Z_11855 [XXL54848.1]; ACLM7Z_04140 [XXL56152.1]
GT4 (5): ACLM7Z_03760 [XXL56086.1]; ACLM7Z_00600 (CsaB) [XXL55519.1]; ACLM7Z_11830 [XXL54843.1]; ACLM7Z_12730 [XXL55001.1]; ACLM7Z_12690 [XXL54994.1]
GT5 (2): ACLM7Z_04960 (GlgA) [XXL56308.1]; ACLM7Z_03210 (GlgA) [XXL55997.1]
GT26 (1): ACLM7Z_10580 [XXL54605.1]
GT28 (4): ACLM7Z_07865 (MurG) [XXL54105.1]; ACLM7Z_05860 [XXL56481.1]; ACLM7Z_00725 [XXL55543.1]; ACLM7Z_05565 [XXL56426.1]
GT35 (1): ACLM7Z_09210 [XXL54356.1]
GT51 (1): ACLM7Z_07180 [XXL56719.1]
GT119 (3): ACLM7Z_09030 (fragment) [XXL54323.1]; ACLM7Z_07860 [XXL54104.1]; ACLM7Z_09265 [XXL54366.1]
GT122 (2): ACLM7Z_11860 [XXL54849.1]; ACLM7Z_12715 [XXL54999.1]
CE4 (3): ACLM7Z_04590 [XXL56241.1]; ACLM7Z_05840 [XXL56477.1]; ACLM7Z_07565 [XXL54050.1]
CE9 (1): ACLM7Z_12440 (NagA) [XXL54946.1]
CBM12 (1): ACLM7Z_13805 [XXL55198.1]
CBM13 (1): ACLM7Z_03475 [XXL56036.1]
CBM48+GH13 (4): ACLM7Z_08010 (GlgB) [XXL54134.1]; ACLM7Z_04080 (GlgB) [XXL56140.1]; ACLM7Z_04945 (GlgB) [XXL56305.1]; ACLM7Z_09310 (GlgX) [XXL56778.1]